Organism: Homo sapiens
Evidence: text mining, prediction, high-throughput screens or automatic expansion of pathway diagrams; not curated as such by hand

Text-mined or predicted regulation:
1. [this gene product] ([this gene product]) induces transcription of [this gene product] [ExTRI, ReMap, DoRothEA confidence D; PMID 12522137, 12615366, 18388194, 21478464, 21515881, 24583925, 9694834]
2. NR2C1 (Nuclear receptor subfamily 2 group C member 1) induces transcription of [this gene product] [ExTRI; PMID 12615366, 17645519]
3. TGFB1I1 (Transforming growth factor beta-1-induced transcript 1 protein) induces transcription of [this gene product] [ExTRI; PMID 21515881]
4. Transcription factors without a cited paper, each regulates transcription of [this gene product]: E2F1 [ENCODE-proximal, JASPAR, PAZAR, DoRothEA confidence C]; E2F4, ETS1, FOS, PRDM14, SOX2, TFAP2C [PAZAR, DoRothEA confidence D]; NFYB [ReMap, DoRothEA confidence D]

Target: NR2C2
Identifier: P49116
Protein name: Nuclear receptor subfamily 2 group C member 2